# Chromatin organisation > post-translational histone modification > PRC1 bifunctional histone ubiquitination and methylation reader complex > core components > modification reader component LHP1

Organism: Allium sativum
Source: MapMan bin assignment (PLAZA 5.0)

Genes assigned to this bin (3):
- Asa7G01769
- Asa6G01283
- Asa4G01349

Identifier: 12.3.6.1.4
Parent bin: Chromatin organisation > post-translational histone modification > PRC1 bifunctional histone ubiquitination and methylation reader complex > core components
